Plant reproduction > endosperm formation
Solanum tuberosum, MapMan bin assignment (Mercator4 v7, UniTato)

Identifier: 28.4
Parent bin: Plant reproduction
Child terms with annotated genes: 28 > 4 > 2 (1); 28 > 4 > 1 (1); Plant reproduction > endosperm formation > transcriptional regulator *(ZHOUPI) (6)

28 > 4 > 2 (1):
Soltu.DM.03G011540

28 > 4 > 1 (1):
- Soltu.DM.11G004060

Plant reproduction > endosperm formation > transcriptional regulator *(ZHOUPI) (6):
- Soltu.DM.01G011450
- Soltu.DM.01G017950
- Soltu.DM.01G047360
- Soltu.DM.01G047370
- Soltu.DM.01G047380
- Soltu.DM.01G047390
